Aromatic amino acid biosynthesis in Deferribacter desulfuricans SSM1

Genome GCF_000010985.1 (Deferribacterota); 18 of 23 orthologous groups present.

- AroGA, 3-deoxy-D-arabino-heptulosonate 7-phosphate (DAHP) synthase (COG2876; EC 2.5.1.54): DEFDS_RS04175 (WP_013007554.1, 339 aa), DEFDS_RS10590 (WP_013008793.1, 339 aa)
  D-erythrose 4-phosphate + phosphoenolpyruvate + H2O = 7-phospho-2-dehydro-3-deoxy-D-arabino-heptonate + phosphate
- AroB, 3-dehydroquinate synthetase (COG0337; EC 4.2.3.4): DEFDS_RS02250 (WP_013007192.1, 350 aa)
  7-phospho-2-dehydro-3-deoxy-D-arabino-heptonate = 3-dehydroquinate + phosphate
- AroQ, 3-dehydroquinate dehydratase (COG0757; EC 4.2.1.10): DEFDS_RS02265 (WP_013007195.1, 147 aa)
  3-dehydroquinate = 3-dehydroshikimate + H2O
- AroE, Shikimate 5-dehydrogenase (COG0169; EC 1.1.1.25): DEFDS_RS05565 (WP_070206103.1, 267 aa)
  shikimate + NADP(+) = 3-dehydroshikimate + NADPH + H(+)
- AroK, Shikimate kinase (COG0703; EC 2.7.1.71): DEFDS_RS02245 (WP_013007191.1, 166 aa)
  shikimate + ATP = 3-phosphoshikimate + ADP + H(+)
- AroA, 5-enolpyruvylshikimate-3-phosphate synthase (COG0128; EC 2.5.1.19): DEFDS_RS10580 (WP_013008791.1, 424 aa)
  3-phosphoshikimate + phosphoenolpyruvate = 5-O-(1-carboxyvinyl)-3-phosphoshikimate + phosphate
- AroC, Chorismate synthase (COG0082; EC 4.2.3.5): DEFDS_RS03035 (WP_013007342.1, 353 aa)
  5-O-(1-carboxyvinyl)-3-phosphoshikimate = chorismate + phosphate
- PheA, Chorismate mutase (COG1605; EC 5.4.99.5): DEFDS_RS10600 (WP_013008795.1, 356 aa)
  chorismate = prephenate
- PheA2, Prephenate dehydratase (COG0077; EC 4.2.1.51): DEFDS_RS10600 (WP_013008795.1, 356 aa)
  prephenate + H(+) = 3-phenylpyruvate + CO2 + H2O
- TyrA, Prephenate dehydrogenase (COG0287; EC 1.3.1.12): DEFDS_RS10585 (WP_013008792.1, 274 aa)
  prephenate + NAD(+) = 3-(4-hydroxyphenyl)pyruvate + CO2 + NADH
- TrpE, Anthranilate/para-aminobenzoate synthases component I (COG0147): DEFDS_RS02190 (WP_013007180.1, 490 aa), DEFDS_RS06555 (WP_013008018.1, 343 aa)
- PabA, Anthranilate/para-aminobenzoate synthase component II (glutamine amidotransferase) (COG0512): DEFDS_RS02195 (WP_013007181.1, 187 aa)
- TrpD, Anthranilate phosphoribosyltransferase glycosyltransferase domain (COG0547; EC 2.4.2.18): DEFDS_RS02200 (WP_013007182.1, 330 aa)
  N-(5-phospho-beta-D-ribosyl)anthranilate + diphosphate = 5-phospho-alpha-D-ribose 1-diphosphate + anthranilate
- TrpF, Phosphoribosylanthranilate isomerase (COG0135; EC 5.3.1.24): DEFDS_RS02210 (WP_013007184.1, 180 aa)
  N-(5-phospho-beta-D-ribosyl)anthranilate = 1-(2-carboxyphenylamino)-1-deoxy-D-ribulose 5-phosphate
- TrpC, Indole-3-glycerol phosphate synthase (COG0134; EC 4.1.1.48): DEFDS_RS02205 (WP_013007183.1, 245 aa)
  1-(2-carboxyphenylamino)-1-deoxy-D-ribulose 5-phosphate + H(+) = (1S,2R)-1-C-(indol-3-yl)glycerol 3-phosphate + CO2 + H2O
- TrpA, Tryptophan synthase alpha chain (COG0159; EC 4.2.1.20): DEFDS_RS02220 (WP_013007186.1, 230 aa)
  (1S,2R)-1-C-(indol-3-yl)glycerol 3-phosphate + L-serine = D-glyceraldehyde 3-phosphate + L-tryptophan + H2O
- TrpB, Tryptophan synthase beta chain (COG0133; EC 4.2.1.20): DEFDS_RS02215 (WP_013007185.1, 391 aa)
  (1S,2R)-1-C-(indol-3-yl)glycerol 3-phosphate + L-serine = D-glyceraldehyde 3-phosphate + L-tryptophan + H2O
- TrpB2, Predicted alternative tryptophan synthase beta-subunit (paralog of TrpB) (COG1350; EC 4.2.1.20): DEFDS_RS07030 (WP_013008103.1, 448 aa)
  (1S,2R)-1-C-(indol-3-yl)glycerol 3-phosphate + L-serine = D-glyceraldehyde 3-phosphate + L-tryptophan + H2O
Not found in this genome: AroG1 (COG0722), AroG2 (COG3200), AroD (COG0710), AroK2 (COG1685), AroH (COG4401)
